L-lysine degradation via saccharopine pathway in Thioclava dalianensis

Class: Amino-acid degradation. Proteins placed by automatic annotation (unreviewed entries).

Sub-pathway: glutaryl-CoA from L-lysine
Step 6 of 6: dihydrolipoyllysine-residue succinyltransferase (EC 2.3.1.61). Genes: DL1_03600 (A0A074TCR0)
  N(6)-[(R)-dihydrolipoyl]-L-lysyl-[protein] + succinyl-CoA = N(6)-[(R)-S(8)-succinyldihydrolipoyl]-L-lysyl-[protein] + CoA [RHEA:15213]
